Fructose and mannose metabolism in Ensifer adhaerens Casida A
Subsystem of EMBL GEMs Ensifer adhaerens Casida A, a genome-scale metabolic model of Ensifer adhaerens Casida A. It holds 3 reactions and 4 genes.
The model file names no subsystems; reactions are grouped by the subsystem or pathway that their identifiers have in BiGG, VMH, KEGG or MetaCyc, so a group may be only a fragment of its pathway.

1. D Fructose 1 phosphate D glyceraldehyde 3 phosphate lyase (FBA2), EC 4.1.2.13
   D-Fructose 1-phosphate <=> Dihydroxyacetone phosphate + D-Glyceraldehyde  (cytosol)
   Genes: fba or FA04_RS26325

2. Mannose 1 phosphate guanylyltransferase (MAN1PT), EC 2.7.7.13
   GTP + H+ + D-Mannose 1-phosphate => GDP-D-mannose + Diphosphate  (cytosol)
   Genes: FA04_RS17925

3. D sorbitol dehydrogenase  D fructose producing (SBTD_D2), EC 1.1.1.15
   Nicotinamide adenine dinucleotide + D-Sorbitol => D-Fructose + H+ + Nicotinamide adenine dinucleotide - reduced  (cytosol)
   Genes: FA04_RS27485